A KEGG organism pathway
Organism: Campylobacter peloridis (Prokaryotes > Bacteria > Campylobacterota > Campylobacter)
The steps and any description are KEGG's general ones. This genome's genes are matched to them by orthology.

Reactions:
Succinate <=> Fumarate. Quinone + Succinate <=> Hydroquinone + Fumarate (R02164, EC 1.3.5.1). Catalysed by succinate dehydrogenase flavoprotein subunit: frdA (CPEL_0340); succinate dehydrogenase iron-sulfur subunit: frdB (CPEL_0341); succinate dehydrogenase subunit C: frdC (CPEL_0339).
Pyruvate => (S)-2-Acetolactate. (S)-2-Acetolactate + CO2 <=> 2 Pyruvate (R00226, EC 2.2.1.6). Catalysed by acetolactate synthase I/II/III large subunit: ilvI (CPEL_0880); acetolactate synthase I/III small subunit: ilvH (CPEL_0879).
Pyruvate => Acetyl-CoA. 2 Reduced ferredoxin + Acetyl-CoA + CO2 + 2 H+ <=> 2 Oxidized ferredoxin + Pyruvate + CoA (R01196, EC 1.2.7.1, 1.2.7.11). Catalysed by 2-oxoglutarate/2-oxoacid ferredoxin oxidoreductase subunit alpha: oorA (CPEL_0883); 2-oxoglutarate/2-oxoacid ferredoxin oxidoreductase subunit beta: oorB (CPEL_0882); pyruvate-ferredoxin/flavodoxin oxidoreductase: por (CPEL_0398).

This pathway is Butanoate metabolism - Campylobacter peloridis.
KEGG pathway cpel00650
Class: Metabolism > Carbohydrate metabolism
